Organism: Desulfotomaculum nigrificans CO-1-SRB. Proteins placed by automatic annotation (unreviewed entries).

Sub-pathway: L-glutamate 5-semialdehyde from L-glutamate
Step 1 of 2: glutamate 5-kinase (EC 2.7.2.11). Genes: proB (Desca_1991, F6B960)
  L-glutamate + ATP = L-glutamyl 5-phosphate + ADP [RHEA:14877]
Step 2 of 2: glutamate-5-semialdehyde dehydrogenase (EC 1.2.1.41). Genes: proA (Desca_1992, F6B961)
  L-glutamate 5-semialdehyde + phosphate + NADP(+) = L-glutamyl 5-phosphate + NADPH + H(+) [RHEA:19541]

Sub-pathway: L-proline from L-glutamate 5-semialdehyde
Step 1 of 1: pyrroline-5-carboxylate reductase (EC 1.5.1.2). Genes: proC (Desca_1993, F6B962)
  L-proline + NADP(+) = (S)-1-pyrroline-5-carboxylate + NADPH + 2 H(+) [RHEA:14109]
  L-proline + NAD(+) = (S)-1-pyrroline-5-carboxylate + NADH + 2 H(+) [RHEA:14105]

Pathway: L-proline biosynthesis (amino-acid biosynthesis) in Desulfotomaculum nigrificans CO-1-SRB.
